Organism: Mus musculus (translated from human by orthology)

Regulation collected from pathway and interaction resources:
1. Ube2l3 (Ubiquitin-conjugating enzyme E2 L3) activates [this gene product] [HINT, SIGNOR, SPIKE; PMID 16709802, 29643511]
2. Ube2e2 (Ubiquitin-conjugating enzyme E2 E2) activates [this gene product] [SIGNOR; PMID 16709802]
3. Ezh2 (Histone-lysine N-methyltransferase EZH2) induces transcription of [this gene product] [IntAct; PMID 25417162]
4. Foxp3 (Forkhead box protein P3) regulates transcription of [this gene product] [HTRIdb; PMID 20554955]
5. Binding partners, no direction known: Ap1m1 [HINT, HuRI, IntAct; PMID 33961781, 32296183]

Target: Rnf19b
Identifier: A2A7Q8